# RNA processing > organelle machinery > RNA modification > C-to-U RNA editing > PPR-type RNA editing factor activities > RNA editing factor (MEF7)

Organism: Brassica rapa
Source: MapMan bin assignment (PLAZA 5.0)

Genes assigned to this bin (1):
- BraA05t19362Z

Identifier: 16.11.3.3.4.5
Parent bin: RNA processing > organelle machinery > RNA modification > C-to-U RNA editing > PPR-type RNA editing factor activities
